MapMan bin: Lipid metabolism > fatty acid biosynthesis > acetyl-CoA generation > plastidial acetyl-CoA synthetase
Species: Trochodendron aralioides
Database: MapMan bin assignment (PLAZA 5.0)
Identifier: 5.1.2.3
Parent bin: Lipid metabolism > fatty acid biosynthesis > acetyl-CoA generation

Genes assigned to this bin (4):
TAR371G0004, TAR371G0495, TAR374G0877, TAR622G0539
